(R)-pantothenate biosynthesis in Acaryochloris thomasi RCC1774

Class: Cofactor biosynthesis. Proteins placed by automatic annotation (unreviewed entries).

Sub-pathway: (R)-pantoate from 3-methyl-2-oxobutanoate
Step 1 of 2: 3-methyl-2-oxobutanoate hydroxymethyltransferase (EC 2.1.2.11). Genes: panB_1 (C1752_01837, A0A2W1JRB0)
  (6R)-5,10-methylene-5,6,7,8-tetrahydrofolate + 3-methyl-2-oxobutanoate + H2O = 2-dehydropantoate + (6S)-5,6,7,8-tetrahydrofolate [RHEA:11824]

Sub-pathway: beta-alanine from L-aspartate
Step 1 of 1: aspartate 1-decarboxylase (EC 4.1.1.11). Genes: panD (C1752_02230, A0A2W1JIN1)
  L-aspartate + H(+) = beta-alanine + CO2 [RHEA:19497]

Sub-pathway: (R)-pantothenate from (R)-pantoate and beta-alanine
Step 1 of 1: pantoate--beta-alanine ligase (AMP-forming) (EC 6.3.2.1); (d)CMP kinase (EC 2.7.4.25). Genes: panC_1 (C1752_01477, A0A2W1JL60)
  (R)-pantoate + beta-alanine + ATP = (R)-pantothenate + AMP + diphosphate + H(+) [RHEA:10912]
  CMP + ATP = CDP + ADP [RHEA:11600]
  dCMP + ATP = dCDP + ADP [RHEA:25094]
